One subsystem of AGORA2 Cutibacterium acnes PA 30 2 L1, a genome-scale metabolic model of Cutibacterium acnes PA 30 2 L1, version 2.01: 11 reactions and 11 genes.

1. adenylsuccinate lyase, EC 4.3.2.2
   N6-(1,2-Dicarboxyethyl)-AMP ⇌ AMP + Fumarate  (cytosol)
   Genes: Cutibacterium_acnes_PA_30_2_L1__.RAST.CDS.2097

2. adenylosuccinate lyase, EC 4.3.2.2
   (S)-2-[5-Amino-1-(5-phospho-D-ribosyl)imidazole-4-carboxamido]succinate ⇌ 5-Amino-1-(5-Phospho-D-ribosyl)imidazole-4-carboxamide + Fumarate  (cytosol)
   Genes: Cutibacterium_acnes_PA_30_2_L1__.RAST.CDS.2097

3. Phosphoribosylaminoimidazolecarboxamide Formyltransferase, EC 2.1.2.3
   10-Formyltetrahydrofolate + 5-Amino-1-(5-Phospho-D-ribosyl)imidazole-4-carboxamide ⇌ 5-Formamido-1-(5-phospho-D-ribosyl)imidazole-4-carboxamide + 5,6,7,8-Tetrahydrofolate  (cytosol)
   Genes: Cutibacterium_acnes_PA_30_2_L1__.RAST.CDS.1847 and Cutibacterium_acnes_PA_30_2_L1__.RAST.CDS.1847

4. IMP Cyclohydrolase, EC 2.1.2.3, 3.5.4.10
   H2O + IMP ⇌ 5-Formamido-1-(5-phospho-D-ribosyl)imidazole-4-carboxamide  (cytosol)
   Genes: Cutibacterium_acnes_PA_30_2_L1__.RAST.CDS.1847 and Cutibacterium_acnes_PA_30_2_L1__.RAST.CDS.1847

5. Glutamine Phosphoribosyldiphosphate Amidotransferase, EC 2.4.2.14
   L-glutamine + H2O + 5-Phospho-alpha-D-ribose 1-diphosphate → L-glutamate + Diphosphate + 5-Phospho-beta-D-ribosylamine  (cytosol)
   Genes: Cutibacterium_acnes_PA_30_2_L1__.RAST.CDS.2074

6. phosphoribosylglycinamide synthetase, EC 6.3.4.13
   ATP + Glycine + 5-Phospho-beta-D-ribosylamine → ADP + N1-(5-Phospho-D-ribosyl)glycinamide + H+ + phosphate  (cytosol)
   Genes: Cutibacterium_acnes_PA_30_2_L1__.RAST.CDS.2098

7. phosphoribosylglycinamide formyltransferase, irreversible, EC 2.1.2.2
   10-Formyltetrahydrofolate + N1-(5-Phospho-D-ribosyl)glycinamide → N2-Formyl-N1-(5-phospho-D-ribosyl)glycinamide + H+ + 5,6,7,8-Tetrahydrofolate  (cytosol)
   Genes: Cutibacterium_acnes_PA_30_2_L1__.RAST.CDS.1848

8. Phosphoribosylformylglycinamidine Synthase, EC 6.3.5.3
   ATP + N2-Formyl-N1-(5-phospho-D-ribosyl)glycinamide + L-glutamine + H2O → ADP + 2-(Formamido)-N1-(5-phospho-D-ribosyl)acetamidine + L-glutamate + H+ + phosphate  (cytosol)
   Genes: Cutibacterium_acnes_PA_30_2_L1__.RAST.CDS.2092 and unknown gene and Cutibacterium_acnes_PA_30_2_L1__.RAST.CDS.2081

9. phosphoribosylaminoimidazole synthase, EC 6.3.3.1
   ATP + 2-(Formamido)-N1-(5-phospho-D-ribosyl)acetamidine → ADP + 5-amino-1-(5-phospho-D-ribosyl)imidazole + 2 H+ + phosphate  (cytosol)
   Genes: Cutibacterium_acnes_PA_30_2_L1__.RAST.CDS.2073

10. Phosphoribosylaminoimidazole carboxylase, EC 4.1.1.21
   5-amino-1-(5-phospho-D-ribosyl)imidazole + ATP + Bicarbonate → 5-amino-1-(5-phospho-D-ribosyl)imidazole-4-carboxylate + ADP + H+ + phosphate  (cytosol)
   Genes: Cutibacterium_acnes_PA_30_2_L1__.RAST.CDS.1797 and Cutibacterium_acnes_PA_30_2_L1__.RAST.CDS.1798

11. phosphoribosylaminoimidazolesuccinocarboxamide synthase, EC 6.3.2.6
   5-amino-1-(5-phospho-D-ribosyl)imidazole-4-carboxylate + L-aspartate + ATP → (S)-2-[5-Amino-1-(5-phospho-D-ribosyl)imidazole-4-carboxamido]succinate + ADP + H+ + phosphate  (cytosol)
   Genes: Cutibacterium_acnes_PA_30_2_L1__.RAST.CDS.2093

Genes: Cutibacterium_acnes_PA_30_2_L1__.RAST.CDS.2097, Cutibacterium_acnes_PA_30_2_L1__.RAST.CDS.1847, Cutibacterium_acnes_PA_30_2_L1__.RAST.CDS.1797, Cutibacterium_acnes_PA_30_2_L1__.RAST.CDS.1798, Cutibacterium_acnes_PA_30_2_L1__.RAST.CDS.1848, Cutibacterium_acnes_PA_30_2_L1__.RAST.CDS.2074, Cutibacterium_acnes_PA_30_2_L1__.RAST.CDS.2098, Cutibacterium_acnes_PA_30_2_L1__.RAST.CDS.2073, Cutibacterium_acnes_PA_30_2_L1__.RAST.CDS.2093, Cutibacterium_acnes_PA_30_2_L1__.RAST.CDS.2092, Cutibacterium_acnes_PA_30_2_L1__.RAST.CDS.2081

Subsystem: Purine synthesis